Organism: Lonicera japonica
Source: MapMan bin assignment (PLAZA 5.0)

Genes assigned to this bin (5):
Lj4A909T87, Lj4C905G6, Lj5A102T96, Lj8C334G12, Lj9C471T8

MapMan bin: Cell cycle organisation > mitosis and meiosis > meiotic recombination > DNA strand exchange > RPA presynaptic filament assembly factor complex > component RPA1
Identifier: 13.3.5.4.4.1
Parent bin: Cell cycle organisation > mitosis and meiosis > meiotic recombination > DNA strand exchange > RPA presynaptic filament assembly factor complex
